Organism: Opisthorchis viverrini. Proteins placed by automatic annotation (unreviewed entries).

Sub-pathway: acetoacetate from (S)-3-hydroxy-3-methylglutaryl-CoA
Step 1 of 1: hydroxymethylglutaryl-CoA lyase (EC 4.1.3.4). Genes: T265_15085 (A0A074Z7C1), X801_10590 (A0A1S8WGS1)
  (3S)-3-hydroxy-3-methylglutaryl-CoA = acetoacetate + acetyl-CoA [RHEA:24404]

Pathway: (S)-3-hydroxy-3-methylglutaryl-CoA degradation (metabolic intermediate metabolism) in Opisthorchis viverrini.
